Organism: Pseudomonas mucidolens. Proteins placed by automatic annotation (unreviewed entries).

Sub-pathway: L-kynurenine from L-tryptophan
Step 1 of 2: tryptophan 2,3-dioxygenase (EC 1.13.11.11). Genes: kynA (SAMN05216202_3926, A0A1H2NJR9)
  L-tryptophan + O2 = N-formyl-L-kynurenine [RHEA:24536]
Step 2 of 2: arylformamidase (EC 3.5.1.9). Genes: kynB (SAMN05216202_3927, A0A1H2NJL3)
  N-formyl-L-kynurenine + H2O = L-kynurenine + formate + H(+) [RHEA:13009]

Pathway: L-tryptophan degradation via kynurenine pathway (amino-acid degradation) in Pseudomonas mucidolens.
